A KEGG organism pathway
Organism: Psychrobacillus psychrodurans (Prokaryotes > Bacteria > Bacilli > Psychrobacillus)
The steps and any description are KEGG's general ones. This genome's genes are matched to them by orthology.

Reactions:
Glutathione => Glutathione disulfide. Hydrogen peroxide + 2 Glutathione <=> Glutathione disulfide + 2 H2O (R00274, EC 1.11.1.9). Catalysed by glutathione peroxidase: ACQCPR_18395.
Glutathione => Cys-Gly + L-Glutamate. Glutathione + H2O <=> Cys-Gly + L-Glutamate (R00494, EC 3.4.19.13). Catalysed by gamma-glutamyltranspeptidase / glutathione hydrolase: ggt (ACQCPR_18785).
Cys-Gly => Glycine + L-Cysteine. Cys-Gly + H2O <=> L-Cysteine + Glycine (R00899, EC 3.4.11.1). Catalysed by leucyl aminopeptidase: ACQCPR_13170.
Glutathione + L-Amino acid => (5-L-Glutamyl)-L-amino acid + Cys-Gly. Glutathione + L-Amino acid <=> Cys-Gly + (5-L-Glutamyl)-L-amino acid (R01262, EC 2.3.2.2). Catalysed by gamma-glutamyltranspeptidase / glutathione hydrolase: ggt.
R-S-Glutathione => R-S-Cysteinylglycine + L-Glutamate. R-S-Glutathione + H2O <=> R-S-Cysteinylglycine + L-Glutamate (R03916, EC 2.3.2.2). Catalysed by gamma-glutamyltranspeptidase / glutathione hydrolase: ggt.
R-S-Cysteinylglycine => S-Substituted L-cysteine + Glycine. R-S-Cysteinylglycine + H2O <=> S-Substituted L-cysteine + Glycine (R04951, EC 3.4.11.1). Catalysed by leucyl aminopeptidase: ACQCPR_13170.
NADP+ => NADPH. Isocitrate + NADP+ <=> 2-Oxoglutarate + CO2 + NADPH + H+ (R00267, EC 1.1.1.42). Catalysed by isocitrate dehydrogenase: icd (ACQCPR_12245).
Putrescine => Spermidine. S-Adenosylmethioninamine + Putrescine <=> 5'-Methylthioadenosine + Spermidine (R01920, EC 2.5.1.16). Catalysed by spermidine synthase: speE (ACQCPR_03275).
Cadaverine => Aminopropylcadaverine. S-Adenosylmethioninamine + Cadaverine <=> 5'-Methylthioadenosine + Aminopropylcadaverine (R08359, EC 2.5.1.16). Catalysed by spermidine synthase: speE.

Name of this pathway: Glutathione metabolism - Psychrobacillus psychrodurans
KEGG pathway ppsn00480
Class: Metabolism > Metabolism of other amino acids
